7,8-dihydroneopterin triphosphate biosynthesis in Candidatus Mcinerneyibacterium aminivorans

Class: Cofactor biosynthesis. Proteins placed by automatic annotation (unreviewed entries).

Sub-pathway: 7,8-dihydroneopterin triphosphate from GTP
Step 1 of 1: GTP cyclohydrolase I (EC 3.5.4.16). Genes: folE (FXF47_02725, A0A5D0MDF9)
  GTP + H2O = 7,8-dihydroneopterin 3'-triphosphate + formate + H(+) [RHEA:17473]
